# Vesicle trafficking > post-Golgi trafficking > vesicle tethering > RAB-GTPase activities > F-class RAB GTPase

Organism: Prasinoderma coloniale
Source: MapMan bin assignment (PLAZA 5.0)

Genes assigned to this bin (2):
- PRCOL_00004525
- PRCOL_00006070

Identifier: 22.3.4.1.6
Parent bin: Vesicle trafficking > post-Golgi trafficking > vesicle tethering > RAB-GTPase activities
